Peptidoglycan biosynthesis in Staphylococcus schleiferi
Subsystem of KBase model GCF_001188915.1, a genome-scale metabolic model of Staphylococcus schleiferi. It holds 7 reactions and 4 genes.
The model file names no subsystems; reactions are grouped by the subsystem or pathway that their identifiers have in BiGG, VMH, KEGG or MetaCyc, so a group may be only a fragment of its pathway.

reaction | equation | compartment | EC | gene rule | PMID
rxn03901_c0: Undecaprenyl-diphosphate phosphohydrolase | H2O + Bactoprenyl diphosphate → Phosphate + 2 H+ + Undecaprenylphosphate | cytosol | 3.6.1.27 | RN70_RS10570 | -
rxn03903_c0: UDPMurAc(oyl-L-Ala-D-gamma-Glu-L-Lys-D-Ala-D-Ala):undecaprenyl-phosphate phospho-N-acetylmuramoyl-pentapeptide-transferase | Undecaprenylphosphate + UDPMurAc(oyl-L-Ala-D-gamma-Glu-L-Lys-D-Ala-D-Ala) ⇌ UMP + MurAc(oyl-L-Ala-D-gamma-Glu-L-Lys-D-Ala-D-Ala)-diphospho- undecaprenol | cytosol | 2.7.8.13 | RN70_RS08445 | -
rxn03904_c0: UDP-N-acetylmuramoyl-L-alanyl-gamma-D-glutamyl-meso-2,6-diaminopimeloyl-D-alanyl-D-alanine:undecaprenyl-phosphate phospho-N-acetylmuramoyl-pentapeptide-transferase | Undecaprenylphosphate + UDP-N-acetylmuramoyl-L-alanyl-D-glutamyl-6-carboxy-L-lysyl-D-alanyl- D-alanine ⇌ UMP + Undecaprenyl-diphospho-N-acetylmuramoyl-L-alanyl-D-glutamyl-meso-2-6-diaminopimeloyl-D-alanyl-D-alanine | cytosol | 2.7.8.13 | RN70_RS08445 | -
rxn03408_c0: UDP-N-acetyl-D-glucosamine:undecaprenyl-diphospho-N-acetylmuramoyl-L-alanyl-gamma-D-glutamyl-meso-2,6-diaminopimeloyl-D-alanyl-D-alanine 4-beta-N-acetylglucosaminlytransferase | UDP-N-acetylglucosamine + Undecaprenyl-diphospho-N-acetylmuramoyl-L-alanyl-D-glutamyl-meso-2-6-diaminopimeloyl-D-alanyl-D-alanine ⇌ UDP + Undecaprenyl-diphospho-N-acetylmuramoyl--N-acetylglucosamine-L-ala-D-glu-meso-2-6-diaminopimeloyl-D-ala-D-ala | cytosol | 2.4.1.227 | RN70_RS06780 | -
rxn03409_c0: Undecaprenyl-diphospho-N-acetylmuramoyl-(N-acetylglucosamine)- | ATP + NH3 + Undecaprenyl-diphospho-N-acetylmuramoyl--N-acetylglucosamine-L-ala-D-glu-meso-2-6-diaminopimeloyl-D-ala-D-ala → ADP + Phosphate + H+ + Undecaprenyl-diphospho-N-acetylmuramoyl-(N-acetylglucosamine)-L-alanyl-D-glutaminyl-meso-2,6-diaminopimeloyl-D-alanyl-D-alanine | cytosol | 6.3.1.2 | RN70_RS07685 | -
rxn03933_c0: UDP-N-acetyl-D-glucosamine:N-acetyl-alpha-D-muramyl(oyl-L-Ala-gamma-D-Glu-L-Lys-D-Ala-D-Ala)-diphosphoundecaprenol 4-beta-N-acetylglucosaminlytransferase | UDP-N-acetylglucosamine + MurAc(oyl-L-Ala-D-gamma-Glu-L-Lys-D-Ala-D-Ala)-diphospho- undecaprenol ⇌ UDP + Undecaprenyl-diphospho-N-acetylmuramoyl-(N-acetylglucosamine)-L-alanyl-gamma-D-glutamyl-L-lysyl-D-alanyl-D-alanine | cytosol | 2.4.1.227 | RN70_RS06780 | -
rxn03407_c0: Undecaprenyl-diphospho-N-acetylmuramoyl-(N-acetylglucosamine)-L-alanyl-gamma-D-glutamyl-L-lysyl-D-alanyl-D-alanine:ammonia ligase (ADP-forming) | ATP + NH3 + Undecaprenyl-diphospho-N-acetylmuramoyl-(N-acetylglucosamine)-L-alanyl-gamma-D-glutamyl-L-lysyl-D-alanyl-D-alanine → ADP + Phosphate + H+ + Undecaprenyl-diphospho-N-acetylmuramoyl-(N-acetylglucosamine)-L-alanyl-D-isoglutaminyl-L-lysyl-D-alanyl-D-alanine | cytosol | 6.3.5.- | RN70_RS07685 | -